Migut.G00474 targets
Mimulus guttatus, PlantRegMap

Method: promoter scan with the factor's binding motif, no further support

Genes with the motif in their promoter (720):
Migut.M00075 Migut.D00666 Migut.L01526 Migut.B01545 Migut.L00680 Migut.H01925 Migut.L00313 Migut.E01104 Migut.K00740 Migut.M00334 Migut.H02188 Migut.M00236 Migut.H01125 Migut.A00100 Migut.D01238 Migut.C00548 Migut.N00353 Migut.I01080 Migut.N02133 Migut.B01915 Migut.N01488 Migut.E01096 Migut.C01151 Migut.O00096 Migut.N01439
Migut.K00493 Migut.L01022 Migut.F00568 Migut.G00060 Migut.O00904 Migut.M01490 Migut.K00768 Migut.D02299 Migut.B01769 Migut.M00854 Migut.H00206 Migut.F01530 Migut.H01018 Migut.I00633 Migut.L00647 Migut.K01343 Migut.O00781 Migut.C00221 Migut.J01141 Migut.N01660 Migut.M01861 Migut.N01609 Migut.I00628 Migut.O00876 Migut.N00853
Migut.K01436 Migut.N00493 Migut.M01440 Migut.D02242 Migut.F00751 Migut.E00309 Migut.D02423 Migut.D01445 Migut.E01763 Migut.I00554 Migut.E00286 Migut.L01767 Migut.A00851 Migut.O00033 Migut.J01246 Migut.B01071 Migut.N01555 Migut.H00617 Migut.L01164 Migut.M01786 Migut.O00745 Migut.L00849 Migut.M00445 Migut.F00588 Migut.C01015
Migut.H00073 Migut.D00705 Migut.F02059 Migut.D00305 Migut.M01476 Migut.L01462 Migut.I00461 Migut.L00058 Migut.H00755 Migut.D00782 Migut.K01342 Migut.N02961 Migut.J01025 Migut.I00746 Migut.B00680 Migut.N00757 Migut.N00357 Migut.L01696 Migut.F01679 Migut.H02101 Migut.J01763 Migut.A00911 Migut.N01350 Migut.B00845 Migut.O00222
Migut.C00716 Migut.N03118 Migut.N00542 Migut.D00838 Migut.K01148 Migut.K00983 Migut.L00317 Migut.M01578 Migut.M00227 Migut.H00245 Migut.I00557 Migut.J00273 Migut.J00186 Migut.B00285 Migut.E00809 Migut.D00539 Migut.F02025 Migut.A00126 Migut.C01286 Migut.D02439 Migut.K00009 Migut.E01456 Migut.L00495 Migut.K00513 Migut.F01767
Migut.L01682 Migut.M00788 Migut.D01144 Migut.D00608 Migut.H01213 Migut.J01841 Migut.H00734 Migut.O00762 Migut.N02969 Migut.F01399 Migut.D00582 Migut.M00914 Migut.H01523 Migut.M01814 Migut.G00627 Migut.D01095 Migut.J00490 Migut.H02526 Migut.F01290 Migut.N01520 Migut.L01983 Migut.F01009 Migut.N02317 Migut.L01520 Migut.F01199
Migut.N01612 Migut.J01457 Migut.C00380 Migut.F00337 Migut.N02477 Migut.J00350 Migut.B01094 Migut.H00185 Migut.F01236 Migut.F00529 Migut.K01047 Migut.D01208 Migut.F01417 Migut.K01319 Migut.G00350 Migut.C00004 Migut.M00569 Migut.E00436 Migut.M01312 Migut.J01875 Migut.K00263 Migut.H02370 Migut.J00708 Migut.N01030 Migut.D01741
Migut.I00710 Migut.K01058 Migut.H00525 Migut.F00704 Migut.O00606 Migut.H02048 Migut.B01841 Migut.G01251 Migut.C00133 Migut.F01067 Migut.D01708 Migut.B00989 Migut.G00773 Migut.F01350 Migut.H00656 Migut.N02757 Migut.H00145 Migut.B01479 Migut.I00463 Migut.N01388 Migut.J00162 Migut.I01133 Migut.F01800 Migut.A00065 Migut.D00794
Migut.D02010 Migut.M01633 Migut.H00892 Migut.D01999 Migut.F00296 Migut.D01742 Migut.L01323 Migut.A00561 Migut.I00404 Migut.M00159 Migut.L00211 Migut.M01375 Migut.J00303 Migut.B00068 Migut.D00822 Migut.J00033 Migut.B01829 Migut.K01082 Migut.N02916 Migut.D00246 Migut.E01259 Migut.H02451 Migut.M01222 Migut.C01001 Migut.J00879
Migut.D00375 Migut.A01235 Migut.N01261 Migut.H01693 Migut.F01241 Migut.F00034 Migut.N02357 Migut.A00762 Migut.H00911 Migut.E00413 Migut.N01651 Migut.K00279 Migut.N01352 Migut.F01235 Migut.H00665 Migut.G00719 Migut.I01062 Migut.B01066 Migut.A00494 Migut.G00805 Migut.A00510 Migut.B00101 Migut.K01232 Migut.D00099 Migut.I00674
Migut.D00154 Migut.N02559 Migut.N02824 Migut.D01463 Migut.H01219 Migut.I00956 Migut.H00376 Migut.J00136 Migut.K00742 Migut.A00578 Migut.J00579 Migut.B01403 Migut.I00532 Migut.H01121 Migut.D02247 Migut.L01915 Migut.F00649 Migut.I00113 Migut.N01435 Migut.L00549 Migut.L01650 Migut.K00881 Migut.K00449 Migut.A01133 Migut.F01408
Migut.I00455 Migut.H00436 Migut.D01927 Migut.F01231 Migut.H00383 Migut.I00398 Migut.J00406 Migut.A00512 Migut.G00620 Migut.H00098 Migut.G00314 Migut.D00220 Migut.A00928 Migut.D01491 Migut.E01033 Migut.M01515 Migut.B01404 Migut.E00885 Migut.I01000 Migut.D00703 Migut.F01015 Migut.G00062 Migut.B00024 Migut.D00047 Migut.F00733
Migut.B01332 Migut.N02373 Migut.H01361 Migut.G01295 Migut.E00202 Migut.H01114 Migut.B00600 Migut.M00301 Migut.N00011 Migut.E00278 Migut.N00812 Migut.D00072 Migut.F00374 Migut.E01815 Migut.I00602 Migut.H02087 Migut.C00737 Migut.J01584 Migut.D00046 Migut.J00773 Migut.N03074 Migut.F01323 Migut.E00123 Migut.N02731 Migut.D00907
Migut.J00474 Migut.H02397 Migut.M01090 Migut.N02293 Migut.G00196 Migut.H01015 Migut.O00197 Migut.K01291 Migut.F01040 Migut.M02000 Migut.K00574 Migut.E00453 Migut.M01299 Migut.M01709 Migut.C00630 Migut.N03296 Migut.F01390 Migut.C00852 Migut.I01195 Migut.D00660 Migut.M00793 Migut.N00577 Migut.J01061 Migut.M00643 Migut.C00455
Migut.G00157 Migut.E00115 Migut.H02230 Migut.B00817 Migut.G00103 Migut.J00272 Migut.K01341 Migut.H02413 Migut.F00434 Migut.E01358 Migut.M01842 Migut.B00307 Migut.M01229 Migut.N00392 Migut.E01142 Migut.J01645 Migut.B01895 Migut.L01163 Migut.M01314 Migut.N01576 Migut.F01925 Migut.K01344 Migut.J01836 Migut.H01495 Migut.M00483
Migut.F01211 Migut.K00772 Migut.F01563 Migut.D02424 Migut.C01202 Migut.L00558 Migut.K00961 Migut.C01213 Migut.L00555 Migut.H00097 Migut.K00920 Migut.E00820 Migut.L01459 Migut.M00988 Migut.M01751 Migut.E00336 Migut.M00758 Migut.B00240 Migut.L00638 Migut.G00197 Migut.C00666 Migut.A00166 Migut.J01054 Migut.N02545 Migut.H00070
Migut.L01376 Migut.B01003 Migut.F00067 Migut.F00869 Migut.M00896 Migut.N00285 Migut.D01690 Migut.E01622 Migut.F01147 Migut.E01102 Migut.K01114 Migut.N01804 Migut.E00821 Migut.A00600 Migut.C01287 Migut.B00176 Migut.B01910 Migut.D00945 Migut.C01023 Migut.F02010 Migut.K00095 Migut.M00721 Migut.E01022 Migut.I00584 Migut.H01444
Migut.L01329 Migut.G00357 Migut.N00944 Migut.F00906 Migut.I01196 Migut.G01261 Migut.B00659 Migut.E00019 Migut.M00466 Migut.M01684 Migut.H01355 Migut.N02285 Migut.N01767 Migut.K00356 Migut.D00248 Migut.J00548 Migut.N01818 Migut.B01363 Migut.M01859 Migut.A00072 Migut.H00917 Migut.E01750 Migut.G00766 Migut.B01282 Migut.F01899
Migut.N00324 Migut.A00199 Migut.G00618 Migut.O00162 Migut.G00481 Migut.L01182 Migut.F01627 Migut.L01054 Migut.I00472 Migut.N00939 Migut.O00106 Migut.K00182 Migut.F01724 Migut.I00596 Migut.B00882 Migut.N00006 Migut.N03136 Migut.J01660 Migut.A00268 Migut.A00356 Migut.J00032 Migut.J00589 Migut.O00746 Migut.I00037 Migut.M00247
Migut.N01765 Migut.N01331 Migut.N00190 Migut.F01436 Migut.H00242 Migut.D00588 Migut.F00617 Migut.F01245 Migut.E01393 Migut.O00125 Migut.H01340 Migut.L00851 Migut.J00411 Migut.C00920 Migut.L00587 Migut.F01582 Migut.F00259 Migut.E00430 Migut.H00641 Migut.L01162 Migut.F00363 Migut.L01977 Migut.I00577 Migut.J00267 Migut.A00918
Migut.H00275 Migut.B00610 Migut.N02166 Migut.L01632 Migut.L01859 Migut.G00343 Migut.C00468 Migut.C00821 Migut.E00325 Migut.M01457 Migut.D01064 Migut.G00585 Migut.N00544 Migut.M00599 Migut.N01353 Migut.H02433 Migut.N02675 Migut.H02377 Migut.O00290 Migut.H00724 Migut.C00854 Migut.J01643 Migut.N00665 Migut.N03238 Migut.N01330
Migut.B01137 Migut.H01017 Migut.B00974 Migut.E00410 Migut.O00196 Migut.M00472 Migut.K00348 Migut.A00082 Migut.C00277 Migut.C00977 Migut.M00516 Migut.N00516 Migut.D00211 Migut.A00099 Migut.I00598 Migut.H00842 Migut.B01076 Migut.F01196 Migut.K00532 Migut.J00902 Migut.E01271 Migut.G01314 Migut.C00575 Migut.H02412 Migut.L01721
Migut.L00836 Migut.J00101 Migut.G00732 Migut.F00338 Migut.C01074 Migut.H00373 Migut.M01519 Migut.M00454 Migut.J01332 Migut.J00201 Migut.H02453 Migut.N01756 Migut.K01438 Migut.D02378 Migut.B01161 Migut.C00810 Migut.H01255 Migut.E00212 Migut.H01007 Migut.C01193 Migut.H01914 Migut.L01289 Migut.N02917 Migut.A00572 Migut.N00528
Migut.L00094 Migut.D02133 Migut.O00168 Migut.N00775 Migut.C00925 Migut.M01009 Migut.H01189 Migut.D01318 Migut.F01951 Migut.F00699 Migut.L00335 Migut.I00698 Migut.K00393 Migut.B00213 Migut.O00326 Migut.B00684 Migut.H00127 Migut.O00108 Migut.O00572 Migut.N01521 Migut.H01375 Migut.K01329 Migut.K00765 Migut.A00139 Migut.N01753
Migut.D01276 Migut.B00309 Migut.F01500 Migut.J01062 Migut.C01012 Migut.M01668 Migut.B01692 Migut.H02373 Migut.D01983 Migut.D01559 Migut.B01700 Migut.E01452 Migut.K01425 Migut.J00359 Migut.G00682 Migut.N01783 Migut.N01091 Migut.K01314 Migut.A00827 Migut.L00420 Migut.F01244 Migut.M00416 Migut.F00871 Migut.H00561 Migut.B00934
Migut.A00225 Migut.N00627 Migut.F00430 Migut.D00090 Migut.F00884 Migut.D00080 Migut.E01768 Migut.F00038 Migut.A00525 Migut.M00141 Migut.O00195 Migut.G00725 Migut.M01155 Migut.N00976 Migut.I00898 Migut.E01457 Migut.L01555 Migut.E01386 Migut.N01757 Migut.N00971 Migut.I00627 Migut.B00102 Migut.D00266 Migut.L01856 Migut.H02474
Migut.C00774 Migut.O00899 Migut.B00315 Migut.H01799 Migut.F00299 Migut.N02051 Migut.G00478 Migut.O00630 Migut.F01002 Migut.H01915 Migut.E00547 Migut.H00133 Migut.N01258 Migut.J00409 Migut.F01808 Migut.D01477 Migut.C01016 Migut.G00158 Migut.J00701 Migut.E00284 Migut.H01621 Migut.E00889 Migut.D00766 Migut.J00003 Migut.D00347
Migut.K00167 Migut.J00182 Migut.G00414 Migut.H00177 Migut.F00931 Migut.C01311 Migut.N01319 Migut.L00528 Migut.B00288 Migut.C00734 Migut.J00619 Migut.M01531 Migut.C01214 Migut.D01836 Migut.E01643 Migut.B00357 Migut.O00750 Migut.C00430 Migut.D01882 Migut.N00045 Migut.H00227 Migut.E00771 Migut.L00557 Migut.C00330 Migut.N02630
Migut.K00580 Migut.N01539 Migut.L01523 Migut.N02059 Migut.D00756 Migut.M01297 Migut.B00064 Migut.N03239 Migut.N01457 Migut.M01804 Migut.H00144 Migut.M00798 Migut.M01793 Migut.B01345 Migut.K00526 Migut.F00054 Migut.J01350 Migut.B00661 Migut.B00758 Migut.C01310
